A KEGG organism pathway
Organism: Pseudofrankia inefficax (Prokaryotes > Bacteria > Actinomycetota > Pseudofrankia)
Projected from a reference pathway through KEGG orthologs, so not all of it need apply to this organism.

## Reactions
  5-Fluoromuconolactone => 2-Maleylacetate. 5-Fluoromuconolactone + H2O <=> 2-Maleylacetate + Hydrofluoric acid (R08120, EC 3.1.1.45). Catalysed by carboxymethylenebutenolidase: FraEuI1c_5869, FraEuI1c_3748, FraEuI1c_1194, FraEuI1c_2589.
  4-Fluoromuconolactone => 2-Maleylacetate. 4-Fluoromuconolactone + H2O <=> 2-Maleylacetate + Hydrofluoric acid (R08121, EC 3.1.1.45). Catalysed by carboxymethylenebutenolidase: FraEuI1c_5869, FraEuI1c_3748, FraEuI1c_1194, FraEuI1c_2589.

The pathway described above: Fluorobenzoate degradation - Pseudofrankia inefficax
KEGG pathway fri00364
Class: Metabolism > Xenobiotics biodegradation and metabolism
